Monobactam biosynthesis - Cellulomonas shaoxiangyii
KEGG pathway celz00261
Organism: Cellulomonas shaoxiangyii (Prokaryotes > Bacteria > Actinomycetota > Cellulomonas)
Projected from a reference pathway through KEGG orthologs, so not all of it need apply to this organism.
Class: Metabolism > Biosynthesis of other secondary metabolites

Monobactams are beta-lactam antibiotics containing a monocyclic beta-lactam nucleus, which is structurally different from penicillin and cephalosporin core structures with another fused ring. This diagram shows biosynthesis of nocardicin A, a naturally occurring monobactam, via the pentapeptide formed by condensation of L-4-hydroxyphenylglycine (L-pHPG), L-arginine and L-serine. Other naturally occurring monobactams are also shown but the biosynthetic pathway is not yet fully characterized. Sulfazecin and other 3-aminomonobactamic acid derivatives are derived from serine or threonine, and tabtoxinine-beta-lactam is a phytotoxin. Aztreonam, a synthetic monobactam originally isolated as SQ 26,180 from Chromobacterium violaceum, is the first clinically used monobactam.

## Reactions
  L-Aspartate => 4-Phospho-L-aspartate. ATP + L-Aspartate <=> ADP + 4-Phospho-L-aspartate (R00480, EC 2.7.2.4). Catalysed by aspartate kinase: E5225_01760.
  Sulfate => Adenylyl sulfate. ATP + Sulfate <=> Diphosphate + Adenylyl sulfate (R00529, EC 2.7.7.4). Catalysed by sulfate adenylyltransferase subunit 1: E5225_09585; sulfate adenylyltransferase subunit 2: cysD (E5225_09580).
  Pyruvate + L-Aspartate 4-semialdehyde => (2S,4S)-4-Hydroxy-2,3,4,5-tetrahydrodipicolinate. L-Aspartate 4-semialdehyde + Pyruvate <=> (2S,4S)-4-Hydroxy-2,3,4,5-tetrahydrodipicolinate + H2O (R10147, EC 4.3.3.7). Catalysed by 4-hydroxy-tetrahydrodipicolinate synthase: E5225_00810, dapA (E5225_10590).
  (2S,4S)-4-Hydroxy-2,3,4,5-tetrahydrodipicolinate => 2,3,4,5-Tetrahydrodipicolinate. 2,3,4,5-Tetrahydrodipicolinate + NAD+ + H2O <=> (2S,4S)-4-Hydroxy-2,3,4,5-tetrahydrodipicolinate + NADH + H+ (R04198, EC 1.17.1.8). Catalysed by 4-hydroxy-tetrahydrodipicolinate reductase: E5225_10620.
  (2S,4S)-4-Hydroxy-2,3,4,5-tetrahydrodipicolinate => 2,3,4,5-Tetrahydrodipicolinate. 2,3,4,5-Tetrahydrodipicolinate + NADP+ + H2O <=> (2S,4S)-4-Hydroxy-2,3,4,5-tetrahydrodipicolinate + NADPH + H+ (R04199, EC 1.17.1.8). Catalysed by 4-hydroxy-tetrahydrodipicolinate reductase: E5225_10620.

## Other genes on the map
  E5225_01765: aspartate-semialdehyde dehydrogenase [K00133; EC 1.2.1.11]
